Riboflavin biosynthesis in Algoriphagus locisalis

Class: Cofactor biosynthesis. Proteins placed by automatic annotation (unreviewed entries).

Sub-pathway: 2-hydroxy-3-oxobutyl phosphate from D-ribulose 5-phosphate
Step 1 of 1: 3,4-dihydroxy-2-butanone-4-phosphate synthase (EC 4.1.99.12); GTP cyclohydrolase II (EC 3.5.4.25). Genes: ribBA (SAMN04489724_2281, A0A1I7BC21)
  D-ribulose 5-phosphate = (2S)-2-hydroxy-3-oxobutyl phosphate + formate + H(+) [RHEA:18457]
  GTP + 4 H2O = 2,5-diamino-6-hydroxy-4-(5-phosphoribosylamino)-pyrimidine + formate + 2 phosphate + 3 H(+) [RHEA:23704]

Sub-pathway: 5-amino-6-(D-ribitylamino)uracil from GTP
Step 2 of 4: diaminohydroxyphosphoribosylaminopyrimidine deaminase (EC 3.5.4.26); 5-amino-6-(5-phosphoribosylamino)uracil reductase (EC 1.1.1.193). Genes: SAMN04489724_3767 (A0A1I7D8V7)
  2,5-diamino-6-hydroxy-4-(5-phosphoribosylamino)-pyrimidine + H2O + H(+) = 5-amino-6-(5-phospho-D-ribosylamino)uracil + NH4(+) [RHEA:21868]
  5-amino-6-(5-phospho-D-ribitylamino)uracil + NADP(+) = 5-amino-6-(5-phospho-D-ribosylamino)uracil + NADPH + H(+) [RHEA:17845]

Sub-pathway: riboflavin from 2-hydroxy-3-oxobutyl phosphate and 5-amino-6-(D-ribitylamino)uracil
Step 1 of 2: 6,7-dimethyl-8-ribityllumazine synthase (EC 2.5.1.78). Genes: ribH (SAMN04489724_1961, A0A1I7AGY5)
  (2S)-2-hydroxy-3-oxobutyl phosphate + 5-amino-6-(D-ribitylamino)uracil = 6,7-dimethyl-8-(1-D-ribityl)lumazine + phosphate + 2 H2O + H(+) [RHEA:26152]
